Pathway: Vitamin digestion and absorption - Mytilus californianus (California mussel)
KEGG pathway mcaf04977
Organism: Mytilus californianus (California mussel) (Eukaryotes > Animals > other Protostomes > Mollusks)
The steps and any description are KEGG's general ones. This genome's genes are matched to them by orthology.
Class: Organismal Systems > Digestive system

Interactions and regulation (reference wiring, genes placed by orthology)
  Cyanocobalamin/Methylcobalamin/Cobamide coenzyme binds 127729008 [CUBN].
  Cyanocobalamin/Methylcobalamin/Cobamide coenzyme binds 127727128 [MMACHC].

Genes
  127729008: cubilin-like [K14616]
  127735236: probable lysosomal cobalamin transporter [K14617]
  127698337: lysosomal cobalamin transporter ABCD4-like isoform X1 [K05678; EC 7.6.2.8]
  127727128: cyanocobalamin reductase / alkylcobalamin dealkylase-like [K14618; EC 1.16.1.6, 2.5.1.151]
  127706658: multidrug resistance-associated protein 1-like [K05665; EC 7.6.2.3]
  127706696: multidrug resistance-associated protein 1-like [K05665; EC 7.6.2.3]
  127730433: multidrug resistance-associated protein 1-like [K05665; EC 7.6.2.3]
  127706616: thiamine transporter 1-like [K14610]
  127728902: thiamine transporter 2-like [K14610]
  127702717: solute carrier family 52, riboflavin transporter, member 3-B-like isoform X1 [K14620]
  127702714: sodium-coupled monocarboxylate transporter 1-like isoform X1 [K14386]
  127708482: sodium-dependent multivitamin transporter-like [K14386]
  127708971: sodium-coupled monocarboxylate transporter 1-like [K14386]
  127708972: sodium-coupled monocarboxylate transporter 1-like [K14386]
  127709840: sodium-dependent multivitamin transporter-like isoform X1 [K14386]
  127722152: sodium-coupled monocarboxylate transporter 1-like [K14386]
  127728518: solute carrier family 23 member 2-like [K14611]
  127730351: solute carrier family 23 member 1-like [K14611]
  127735514: solute carrier family 23 member 2-like isoform X1 [K14611]
  127737256: solute carrier family 23 member 1-like [K14611]
  127698878: proton-coupled folate transporter-like [K14613]
  127706985: inactive pancreatic lipase-related protein 1-like isoform X1 [K14073; EC 3.1.1.3]
